EMBL GEMs Streptomyces oceani SCSIO 02100: Threonine and Lysine Metabolism
Organism: Streptomyces oceani SCSIO 02100
13 reactions and 21 genes.
The model file names no subsystems; reactions are grouped by the subsystem or pathway that their identifiers have in BiGG, VMH, KEGG or MetaCyc, so a group may be only a fragment of its pathway.

1. Aspartate kinase, EC 2.7.2.4
   L-Aspartate + ATP ⇌ 4-Phospho-L-aspartate + ADP  (cytosol)
   Genes: WP_070198670.1

2. Aspartate-semialdehyde dehydrogenase, EC 1.2.1.11
   L-Aspartate 4-semialdehyde + NADP+ + Phosphate ⇌ 4-Phospho-L-aspartate + H+ + NADPH  (cytosol)
   Genes: WP_070196834.1

3. L-allo-threonine dehydrogenase, EC 1.1.1.381
   L-Allo-threonine + NADP+ ⇌ L-2-Amino-3-oxobutanoate + H+ + NADPH  (cytosol)
   Genes: WP_070194938.1 or WP_070196723.1

4. Homoserine dehydrogenase (NADPH), EC 1.1.1.3
   L-Homoserine + NADP+ ⇌ L-Aspartate 4-semialdehyde + H+ + NADPH  (cytosol)
   Genes: WP_070194873.1

5. Dihydrodipicolinate synthase
   L-Aspartate 4-semialdehyde + Pyruvate → 2,3-Dihydrodipicolinate + H+ + 2 H2O  (cytosol)
   Genes: WP_070197378.1 or WP_070198922.1 or WP_079166378.1

6. Dihydrodipicolinate reductase (NADPH), EC 1.3.1.26
   2,3-Dihydrodipicolinate + H+ + NADPH → NADP+ + 2,3,4,5-Tetrahydrodipicolinate  (cytosol)
   Genes: WP_070198926.1

7. Tetrahydrodipicolinate succinylase, EC 2.3.1.117
   H2O + Succinyl-CoA + 2,3,4,5-Tetrahydrodipicolinate → CoA + N-Succinyl-2-L-amino-6-oxoheptanedioate  (cytosol)
   Genes: WP_070197725.1

8. Succinyldiaminopimelate transaminase, EC 2.6.1.17
   2-Oxoglutarate + N-Succinyl-LL-2,6-diaminoheptanedioate ⇌ L-Glutamate + N-Succinyl-2-L-amino-6-oxoheptanedioate  (cytosol)
   Genes: WP_070198172.1 or WP_070199150.1

9. Homoserine kinase, EC 2.7.1.39
   ATP + L-Homoserine → ADP + H+ + O-Phospho-L-homoserine  (cytosol)
   Genes: WP_070194793.1

10. Threonine synthase, EC 4.2.3.1
   H2O + O-Phospho-L-homoserine → Phosphate + L-Threonine  (cytosol)
   Genes: WP_070196394.1 or WP_079166155.1 or WP_079166267.1

11. Succinyl-diaminopimelate desuccinylase, EC 3.5.1.18
   H2O + N-Succinyl-LL-2,6-diaminoheptanedioate → LL-2,6-Diaminoheptanedioate + Succinate  (cytosol)
   Genes: WP_070195948.1 or WP_070199147.1

12. Diaminopimelate epimerase, EC 5.1.1.7
   LL-2,6-Diaminoheptanedioate ⇌ Meso-2,6-Diaminoheptanedioate  (cytosol)
   Genes: WP_070195731.1

13. Diaminopimelate decarboxylase, EC 4.1.1.20
   Meso-2,6-Diaminoheptanedioate + H+ → CO2 + L-Lysine  (cytosol)
   Genes: WP_070194794.1 or WP_079166203.1